One subsystem of EMBL GEMs Hyphomonas beringensis 25B14 1, a genome-scale metabolic model of Hyphomonas beringensis 25B14 1: 12 reactions and 8 genes.
The model file names no subsystems; reactions are grouped by the subsystem or pathway that their identifiers have in BiGG, VMH, KEGG or MetaCyc, so a group may be only a fragment of its pathway.

- H2O + Two linked disacharide pentapeptide and tripeptide murein units (uncrosslinked, middle of chain) => D-Alanine + Two linked disacharide tetrapeptide and tripeptide murein units (uncrosslinked, middle of chain) in the periplasm. Murein D,D-carboxypeptidase (murein5p3p) (periplasm) (EC 3.4.16.4), encoded by WP_081811459.1.
- H2O + Two linked disacharide tetrapeptide and tripeptide murein units (uncrosslinked, middle of chain) => D-Alanine + Two linked disacharide tripeptide murein units (uncrosslinked, middle of chain) in the periplasm. Murein L,D-carboxypeptidase (murein4p3p) (periplasm) (EC 3.4.17.13), no gene assigned.
- 2 Undecaprenyl-diphospho-N-acetylmuramoyl-(N-acetylglucosamine)-L-ala-D-glu-meso-2,6-diaminopimeloyl-D-ala-D-ala [cytosol] => 2 H+ [cytosol] + 2 Undecaprenyl diphosphate [cytosol] + Two linked disacharide pentapeptide murein units (uncrosslinked, middle of chain) [periplasm]. Murein polymerizing transglycosylase, encoded by WP_034791796.1 or WP_034793346.1 or WP_034793782.1 or WP_051601573.1 or WP_081811202.1 or (WP_034791796.1 and WP_034795252.1) or (WP_034795252.1 and WP_081811202.1).
- Two linked disacharide pentapeptide murein units (uncrosslinked, middle of chain) => D-Alanine + Two disacharide linked murein units, pentapeptide crosslinked tetrapeptide (A2pm->D-ala) (middle of chain) in the periplasm. Murein crosslinking transpeptidase 1A:(A2pm->D-ala) (periplasm), encoded by WP_034796730.1 or WP_081811202.1.
- H2O + Two disacharide linked murein units, pentapeptide crosslinked tetrapeptide (A2pm->D-ala) (middle of chain) => D-Alanine + Two disacharide linked murein units, tetrapeptide corsslinked tetrapeptide (A2pm->D-ala) (middle of chain) in the periplasm. Murein D,D-carboxypeptidase (murein5px4p) (periplasm) (EC 3.4.16.4), encoded by WP_081811459.1.
- Two linked disacharide pentapeptide murein units (uncrosslinked, middle of chain) => D-Alanyl-D-alanine + Two disacharide linked murein units, pentapeptide corsslinked tripeptide (A2pm->A2pm) (middle of chain) in the periplasm. Murein crosslinking transpeptidase 1B:(A2pm->A2pm) (periplasm), encoded by WP_034796730.1 or WP_081811202.1.
- H2O + Two linked disacharide pentapeptide murein units (uncrosslinked, middle of chain) => D-Alanine + Two linked disacharide pentapeptide and tetrapeptide murein units (uncrosslinked, middle of chain) in the periplasm. Murein D,D-carboxypeptidase (murein5p5p) (periplasm) (EC 3.4.16.4), encoded by WP_081811459.1.
- H2O + Two linked disacharide pentapeptide and tetrapeptide murein units (uncrosslinked, middle of chain) => D-Alanine + Two linked disacharide tetrapeptide murein units (uncrosslinked, middle of chain) in the periplasm. Murein D,D-carboxypeptidase (murein5p4p) (periplasm) (EC 3.4.16.4), encoded by WP_081811459.1.
- H2O + Two linked disacharide tetrapeptide murein units (uncrosslinked, middle of chain) => D-Alanine + Two linked disacharide tetrapeptide and tripeptide murein units (uncrosslinked, middle of chain) in the periplasm. Murein L,D-carboxypeptidase (murein4p4p) (periplasm) (EC 3.4.17.13), no gene assigned.
- Undecaprenyl-diphospho-N-acetylmuramoyl-(N-acetylglucosamine)-L-ala-D-glu-meso-2,6-diaminopimeloyl-D-ala-D-ala [cytosol] + Two linked disacharide pentapeptide murein units (uncrosslinked, middle of chain) [periplasm] => H+ [cytosol] + Undecaprenyl diphosphate [cytosol] + Three linked disacharide pentapeptide murein units (uncrosslinked, middle of chain) [periplasm]. Murein polymerizing transglycosylase 2 (three linked units), encoded by WP_034791796.1 or WP_081811202.1 or (WP_034791796.1 and WP_034795252.1) or (WP_034795252.1 and WP_081811202.1).
- Three linked disacharide pentapeptide murein units (uncrosslinked, middle of chain) => 2 D-Alanine + Three disacharide linked murein units (pentapeptide crosslinked tetrapeptide (A2pm->D-ala) tetrapeptide corsslinked tetrapeptide (A2pm->D-ala)) (middle of chain) in the periplasm. Murein crosslinking transpeptidase 1A:(A2pm->D-ala) (periplasm), encoded by WP_034796730.1 or WP_081811202.1.
- H2O + Three disacharide linked murein units (pentapeptide crosslinked tetrapeptide (A2pm->D-ala) tetrapeptide corsslinked tetrapeptide (A2pm->D-ala)) (middle of chain) => D-Alanine + Three disacharide linked murein units (tetrapeptide crosslinked tetrapeptide (A2pm->D-ala) & tetrapeptide corsslinked tetrapeptide (A2pm->D-ala)) (middle of chain) in the periplasm. Murein D,D-carboxypeptidase (murein5px4px4p) (periplasm) (EC 3.4.16.4), encoded by WP_081811459.1.

Genes: WP_034796730.1, WP_081811202.1, WP_081811459.1, WP_034791796.1, WP_034793346.1, WP_034793782.1, WP_051601573.1, WP_034795252.1

Subsystem: Murein Biosynthesis